Organism: Aneurinibacillus aneurinilyticus ATCC 12856. Proteins placed by automatic annotation (unreviewed entries).

Member: phenylacetate--CoA ligase (EC 6.2.1.30). Genes: HMPREF0083_03784 (U1WHS0)
  2-phenylacetate + ATP + CoA = phenylacetyl-CoA + AMP + diphosphate [RHEA:20956]

Pathway: phenylacetate degradation (aromatic compound metabolism) in Aneurinibacillus aneurinilyticus ATCC 12856.
